# Protein modification > phosphorylation > CMGC protein kinase superfamily > protein kinase (CLK/LAMMER)

Organism: Cucumis sativus
Source: MapMan bin assignment (MapMan store resource 536)

Genes assigned to this bin (3):
- csav3_1g009040
- csav3_2g031110
- csav3_3g035130

Identifier: 18.4.3.2
Parent bin: Protein modification > phosphorylation > CMGC protein kinase superfamily
